Organism: Pseudomonas caspiana. Proteins placed by automatic annotation (unreviewed entries).

Sub-pathway: D-ribose 5-phosphate from D-ribulose 5-phosphate (non-oxidative stage)
Step 1 of 1: ribose-5-phosphate isomerase (EC 5.3.1.6). Genes: rpiA (AUC60_08855, A0A1Y3P9U3)
  aldehydo-D-ribose 5-phosphate = D-ribulose 5-phosphate [RHEA:14657]

Sub-pathway: D-glyceraldehyde 3-phosphate and beta-D-fructose 6-phosphate from D-ribose 5-phosphate and D-xylulose 5-phosphate (non-oxidative stage)
Step 2 of 3: transaldolase (EC 2.2.1.2). Genes: tal (AUC60_09470, A0A1Y3P2J3)
  D-sedoheptulose 7-phosphate + D-glyceraldehyde 3-phosphate = D-erythrose 4-phosphate + beta-D-fructose 6-phosphate [RHEA:17053]

Sub-pathway: D-ribulose 5-phosphate from D-glucose 6-phosphate (oxidative stage)
Step 1 of 3: glucose-6-phosphate dehydrogenase (NADP(+)) (EC 1.1.1.49); glucose-6-phosphate dehydrogenase [NAD(P)(+)] (EC 1.1.1.363). Genes: zwf (AUC60_03085, A0A1Y3P5Y3), zwf (AUC60_00795, A0A1Y3P790)
  D-glucose 6-phosphate + NADP(+) = 6-phospho-D-glucono-1,5-lactone + NADPH + H(+) [RHEA:15841]
Step 2 of 3: 6-phosphogluconolactonase (EC 3.1.1.31). Genes: pgl (AUC60_03080, A0A1Y3P5X0)
  6-phospho-D-glucono-1,5-lactone + H2O = 6-phospho-D-gluconate + H(+) [RHEA:12556]

Not placed at a step:
Other members. Genes: AUC60_00790 (A0A1Y3P778)

Pathway: pentose phosphate pathway (carbohydrate degradation) in Pseudomonas caspiana.
